One subsystem of EMBL GEMs Paracoccus contaminans RKI 16 01929T LMG 29738T CCM 8701T CIP 111112T, a genome-scale metabolic model of Paracoccus contaminans RKI 16 01929T LMG 29738T CCM 8701T CIP 111112T: 3 reactions and 1 gene.
The model file names no subsystems; reactions are grouped by the subsystem or pathway that their identifiers have in BiGG, VMH, KEGG or MetaCyc, so a group may be only a fragment of its pathway.

1. Dihydroneopterin aldolase
   Dihydroneopterin → Glycolaldehyde + 2 Amino 4 hydroxy 6 hydroxymethyl 7 8 dihydropteridine  (cytosol)

2. Dihydropteroate synthase
   4-Aminobenzoate + 2 Amino 4 hydroxy 6 hydroxymethyl 7 8 dihydropteridine → Dihydropteroate + H2O  (cytosol)
   Genes: WP_085377790.1

3. PABB, EC 2.6.1.85
   Chorismate + Ammonium → 4-amino-4-deoxychorismate + H2O  (cytosol)

Subsystem: Folate biosynthesis